7-cyano-7-deazaguanine biosynthesis in Gluconacetobacter liquefaciens

Class: Purine metabolism. Proteins placed by automatic annotation (unreviewed entries).

Member: 6-carboxytetrahydropterin synthase (EC 4.1.2.50). Genes: C7453_10440 (A0A370G7U7)
  7,8-dihydroneopterin 3'-triphosphate + H2O = 6-carboxy-5,6,7,8-tetrahydropterin + triphosphate + acetaldehyde + 2 H(+) [RHEA:27966]
Member: 7-carboxy-7-deazaguanine synthase (EC 4.3.99.3). Genes: queE (C7453_10438, A0A370G2K4)
  6-carboxy-5,6,7,8-tetrahydropterin + H(+) = 7-carboxy-7-carbaguanine + NH4(+) [RHEA:27974]
Member: 7-cyano-7-deazaguanine synthase (EC 6.3.4.20). Genes: queC (C7453_10439, A0A370G309)
  7-carboxy-7-carbaguanine + NH4(+) + 2 ATP = 7-cyano-7-carbaguanine + 2 AMP + 2 diphosphate + 2 H(+) [RHEA:27982]
